Protein biosynthesis > ribosome biogenesis > small ribosomal subunit (SSU) > SSU proteome > component RPS13
Oryza sativa ssp. indica, MapMan bin assignment (PLAZA 5.0)

Identifier: 17.1.3.1.14
Parent bin: Protein biosynthesis > ribosome biogenesis > small ribosomal subunit (SSU) > SSU proteome

Genes assigned to this bin (3):
- OsR498G0815079600.01
- OsR498G0714612500.01
- OsR498G0815079400.01
